Virion - Herpesvirus - Actinia tenebrosa (Australian red waratah sea anemone)
KEGG pathway aten03266
Organism: Actinia tenebrosa (Australian red waratah sea anemone) (Eukaryotes > Animals > other Eumetazoa > Cnidarians)
Projected from a reference pathway through KEGG orthologs, so not all of it need apply to this organism.
Class: Genetic Information Processing > Information processing in viruses

[Genes]
* 116307695: integrin alpha-9-like isoform X1 [K06484]
* 116308795: insulin-degrading enzyme-like [K01408; EC 3.4.24.56]
* 116298984: cation-independent mannose-6-phosphate receptor-like [K06564]
